A KEGG organism pathway
Organism: Amycolatopsis methanolica (Prokaryotes > Bacteria > Actinomycetota > Amycolatopsis)
Projected from a reference pathway through KEGG orthologs, so not all of it need apply to this organism.

## Reaction sequence 1
1) Cob(II)yrinate a,c diamide => Adenosyl cobyrinate a,c diamide. 2 ATP + 2 Cob(II)yrinate a,c diamide + [Reduced NADPH---hemoprotein reductase] <=> 2 Triphosphate + 2 Adenosyl cobyrinate a,c diamide + [Oxidized NADPH---hemoprotein reductase] (R12184, EC 2.5.1.17). Catalysed by cob(I)alamin adenosyltransferase: AMETH_1361; cob(I)alamin adenosyltransferase: cobO (AMETH_5456).
2) Adenosyl cobyrinate a,c diamide => Adenosyl cobyrinate hexaamide. Adenosyl cobyrinate a,c diamide + 4 L-Glutamine + 4 ATP + 4 H2O <=> Adenosyl cobyrinate hexaamide + 4 L-Glutamate + 4 Orthophosphate + 4 ADP (R05225, EC 6.3.5.10). Catalysed by adenosylcobyric acid synthase: cobQ (AMETH_5447).
3) Adenosyl cobyrinate hexaamide => Adenosyl cobinamide. ATP + Adenosyl cobyrinate hexaamide + (R)-1-Aminopropan-2-ol <=> ADP + Orthophosphate + Adenosyl cobinamide (R07302, EC 6.3.1.10). Catalysed by adenosylcobinamide-phosphate synthase: cobD (AMETH_1051), cobD (AMETH_5448).
4) Adenosyl cobinamide => Adenosyl cobinamide phosphate. Adenosyl cobinamide + ATP <=> Adenosyl cobinamide phosphate + ADP (R05221, EC 2.7.1.156). Catalysed by adenosylcobinamide kinase / adenosylcobinamide-phosphate guanylyltransferase: cobU (AMETH_5449). Alternatively: Adenosyl cobinamide + GTP <=> Adenosyl cobinamide phosphate + GDP (R06558, EC 2.7.1.156). Catalysed by adenosylcobinamide kinase / adenosylcobinamide-phosphate guanylyltransferase: cobU.
- Alternative to steps 3-4: Adenosyl cobyrinate hexaamide => Adenosyl cobinamide phosphate. Adenosyl cobyrinate hexaamide + D-1-Aminopropan-2-ol O-phosphate + ATP <=> Adenosyl cobinamide phosphate + ADP + Orthophosphate (R06529, EC 6.3.1.10). Catalysed by adenosylcobinamide-phosphate synthase: cobD.
5) Adenosyl cobinamide phosphate => Adenosine-GDP-cobinamide. Adenosyl cobinamide phosphate + GTP <=> Adenosine-GDP-cobinamide + Diphosphate (R05222, EC 2.7.7.62). Catalysed by adenosylcobinamide kinase / adenosylcobinamide-phosphate guanylyltransferase: cobU.
6) New starting compound: Dimethylbenzimidazole => N1-(5-Phospho-alpha-D-ribosyl)-5,6-dimethylbenzimidazole. Nicotinate D-ribonucleotide + Dimethylbenzimidazole <=> Nicotinate + N1-(5-Phospho-alpha-D-ribosyl)-5,6-dimethylbenzimidazole + H+ (R04148, EC 2.4.2.21). Catalysed by nicotinate-nucleotide--dimethylbenzimidazole phosphoribosyltransferase: cobU (AMETH_5137), cobT (AMETH_5450).
7) N1-(5-Phospho-alpha-D-ribosyl)-5,6-dimethylbenzimidazole => alpha-Ribazole. N1-(5-Phospho-alpha-D-ribosyl)-5,6-dimethylbenzimidazole + H2O <=> alpha-Ribazole + Orthophosphate (R04594, EC 3.1.3.73). Catalysed by ribonuclease H / adenosylcobalamin/alpha-ribazole phosphatase: AMETH_1057.
8) Adenosine-GDP-cobinamide + alpha-Ribazole => Cobamide coenzyme. Cobamide coenzyme + GMP <=> Adenosine-GDP-cobinamide + alpha-Ribazole (R05223, EC 2.7.8.26). Catalysed by adenosylcobinamide-GDP ribazoletransferase: cobS (AMETH_5451).

## Reaction sequence 2
1) L-Glutamyl-tRNA(Glu) => (S)-4-Amino-5-oxopentanoate. L-Glutamyl-tRNA(Glu) + NADPH + H+ <=> (S)-4-Amino-5-oxopentanoate + tRNA(Glu) + NADP+ (R04109, EC 1.2.1.70). Catalysed by glutamyl-tRNA reductase: hemA (AMETH_0449).
2) (S)-4-Amino-5-oxopentanoate => 5-Aminolevulinate. 5-Aminolevulinate <=> (S)-4-Amino-5-oxopentanoate (R02272, EC 5.4.3.8). Catalysed by glutamate-1-semialdehyde 2,1-aminomutase: hemL (AMETH_0456), hemL (AMETH_0515), hemL (AMETH_3863).
3) 5-Aminolevulinate => Porphobilinogen. 2 5-Aminolevulinate <=> Porphobilinogen + 2 H2O (R00036, EC 4.2.1.24). Catalysed by porphobilinogen synthase: hemB (AMETH_0452).
4) Porphobilinogen => Hydroxymethylbilane. 4 Porphobilinogen + H2O <=> Hydroxymethylbilane + 4 Ammonia (R00084, EC 2.5.1.61). Catalysed by hydroxymethylbilane synthase: hemC (AMETH_0450).
5) Hydroxymethylbilane => Uroporphyrinogen III. Hydroxymethylbilane <=> Uroporphyrinogen III + H2O (R03165, EC 4.2.1.75). Catalysed by uroporphyrinogen-III synthase: hemD (AMETH_1014), hemD (AMETH_1022); uroporphyrinogen III methyltransferase / synthase: hemD (AMETH_0451).
6) Uroporphyrinogen III => Coproporphyrinogen III. Uroporphyrinogen III <=> Coproporphyrinogen III + 4 CO2 (R03197, EC 4.1.1.37). Catalysed by uroporphyrinogen decarboxylase: hemE (AMETH_4745).
7) Coproporphyrinogen III => Coproporphyrin III. Coproporphyrinogen III + 3 Oxygen <=> Coproporphyrin III + 3 Hydrogen peroxide (R04178, EC 1.3.3.15). Catalysed by protoporphyrinogen/coproporphyrinogen III oxidase: hemY (AMETH_4744).
8) Coproporphyrin III => Fe-coproporphyrin III. Fe-coproporphyrin III + 2 H+ <=> Coproporphyrin III + Fe2+ (R11329, EC 4.99.1.9). Catalysed by protoporphyrin/coproporphyrin ferrochelatase: hemH (AMETH_3040).
9) Fe-coproporphyrin III => Heme. Fe-coproporphyrin III + 2 Hydrogen peroxide <=> Heme + 2 CO2 + 4 H2O (R11522, EC 1.3.98.5). Catalysed by hydrogen peroxide-dependent heme synthase: AMETH_4743.

## Reaction sequence 3
1) L-Glutamyl-tRNA(Glu) => (S)-4-Amino-5-oxopentanoate. Reaction R04109 (hemA), as in step 1 of reaction sequence 2.
2) (S)-4-Amino-5-oxopentanoate => 5-Aminolevulinate. Reaction R02272 (hemL), as in step 2 of reaction sequence 2.
3) 5-Aminolevulinate => Porphobilinogen. Reaction R00036 (hemB), as in step 3 of reaction sequence 2.
4) Porphobilinogen => Hydroxymethylbilane. Reaction R00084 (hemC), as in step 4 of reaction sequence 2.
5) Hydroxymethylbilane => Uroporphyrinogen III. Reaction R03165 (hemD), as in step 5 of reaction sequence 2.
6) Uroporphyrinogen III => Precorrin 2. 2 S-Adenosyl-L-methionine + Uroporphyrinogen III <=> 2 S-Adenosyl-L-homocysteine + Precorrin 2 (R03194, EC 2.1.1.107). Catalysed by uroporphyrin-III C-methyltransferase / precorrin-2 dehydrogenase / sirohydrochlorin ferrochelatase: cysG (AMETH_2992); uroporphyrinogen III methyltransferase / synthase: hemD.
7) Precorrin 2 => Sirohydrochlorin. Precorrin 2 + NAD+ <=> Sirohydrochlorin + NADH + H+ (R03947, EC 1.3.1.76). Catalysed by uroporphyrin-III C-methyltransferase / precorrin-2 dehydrogenase / sirohydrochlorin ferrochelatase: cysG.
8) Sirohydrochlorin => Siroheme. Siroheme + 2 H+ <=> Fe2+ + Sirohydrochlorin (R02864, EC 4.99.1.4). Catalysed by uroporphyrin-III C-methyltransferase / precorrin-2 dehydrogenase / sirohydrochlorin ferrochelatase: cysG.

## Reaction sequence 4 (genes listed for only part of it)
1) Uroporphyrinogen III => Precorrin 2. Reaction R03194 (cysG, hemD), as in step 6 of reaction sequence 3.
2) Precorrin 2 => Precorrin 3A. S-Adenosyl-L-methionine + Precorrin 2 <=> S-Adenosyl-L-homocysteine + Precorrin 3A + H+ (R03948, EC 2.1.1.130). Catalysed by precorrin-2 C20-methyltransferase / precorrin-3B C17-methyltransferase: cobI (AMETH_5464).
3) Precorrin 3A => Precorrin 3B. Precorrin 3A + Oxygen + NADH + H+ <=> Precorrin 3B + NAD+ + H2O (R05217, EC 1.14.13.83). Catalysed by precorrin-3B synthase: cobG (AMETH_5466).
4) Precorrin 3B => Precorrin 4. S-Adenosyl-L-methionine + Precorrin 3B <=> S-Adenosyl-L-homocysteine + Precorrin 4 (R05180, EC 2.1.1.131). Catalysed by precorrin-2 C20-methyltransferase / precorrin-3B C17-methyltransferase: cobI.
5) Precorrin 4 => Precorrin 5. S-Adenosyl-L-methionine + Precorrin 4 <=> S-Adenosyl-L-homocysteine + Precorrin 5 (R05181, EC 2.1.1.133). Catalysed by precorrin-4/cobalt-precorrin-4 C11-methyltransferase: cobM (AMETH_5459).
6) Precorrin 5 => Precorrin 6X. Reaction R05219. No gene is listed for this step.
7) Precorrin 6X => Precorrin 6Y. Precorrin 6Y + NADP+ <=> Precorrin 6X + NADPH + H+ (R05150, EC 1.3.1.54). Catalysed by precorrin-6A/cobalt-precorrin-6A reductase: cobK (AMETH_5461).
8) Precorrin 6Y => Precorrin 8X. 2 S-Adenosyl-L-methionine + Precorrin 6Y <=> 2 S-Adenosyl-L-homocysteine + Precorrin 8X + CO2 (R05149, EC 2.1.1.132). Catalysed by precorrin-6B C5,15-methyltransferase / cobalt-precorrin-6B C5,C15-methyltransferase: cobL (AMETH_5458).
9) Precorrin 8X <=> Hydrogenobyrinate (R05177, EC 5.4.99.61). Catalysed by precorrin-8X/cobalt-precorrin-8 methylmutase: cobH (AMETH_5465).
10) Hydrogenobyrinate => Hydrogenobyrinate a,c diamide. Hydrogenobyrinate + 2 L-Glutamine + 2 ATP + 2 H2O <=> Hydrogenobyrinate a,c diamide + 2 Orthophosphate + 2 L-Glutamate + 2 ADP (R05224, EC 6.3.5.9). Catalysed by cobyrinic acid a,c-diamide synthase: cobB (AMETH_5455).
11) Hydrogenobyrinate a,c diamide => Cob(II)yrinate a,c diamide. Hydrogenobyrinate a,c diamide + Cobalt ion + ATP + H2O <=> Cob(II)yrinate a,c diamide + Orthophosphate + ADP + H+ (R05227, EC 6.6.1.2). Catalysed by cobaltochelatase CobN: cobN (AMETH_5490).

## Reaction sequence 5 (genes listed for only part of it)
1) L-Glutamate => L-Glutamyl-tRNA(Glu). tRNA(Glu) + L-Glutamate + ATP <=> L-Glutamyl-tRNA(Glu) + Diphosphate + AMP (R05578, EC 6.1.1.17). Catalysed by glutamyl-tRNA synthetase: gltX (AMETH_1518).
2) L-Glutamyl-tRNA(Glu) => (S)-4-Amino-5-oxopentanoate. Reaction R04109 (hemA), as in step 1 of reaction sequence 2.
3) (S)-4-Amino-5-oxopentanoate => 5-Aminolevulinate. Reaction R02272 (hemL), as in step 2 of reaction sequence 2.
4) 5-Aminolevulinate => Porphobilinogen. Reaction R00036 (hemB), as in step 3 of reaction sequence 2.
5) Porphobilinogen => Hydroxymethylbilane. Reaction R00084 (hemC), as in step 4 of reaction sequence 2.
6) Hydroxymethylbilane => Uroporphyrinogen III. Reaction R03165 (hemD), as in step 5 of reaction sequence 2.
7) Uroporphyrinogen III => Coproporphyrinogen III. Reaction R03197 (hemE), as in step 6 of reaction sequence 2.
8) Coproporphyrinogen III => Protoporphyrinogen IX. Reaction R03220 or R06895. No gene is listed for this step.
9) Protoporphyrinogen IX => Protoporphyrin. Protoporphyrinogen IX + 3 Oxygen <=> Protoporphyrin + 3 Hydrogen peroxide (R03222, EC 1.3.3.4). Catalysed by protoporphyrinogen/coproporphyrinogen III oxidase: hemY.
10) Protoporphyrin => Heme. Protoporphyrin + Fe2+ <=> Heme + 2 H+ (R00310, EC 4.98.1.1). Catalysed by protoporphyrin/coproporphyrin ferrochelatase: hemH.

## Further reactions
- Cobalt-sirohydrochlorin => Cobalt-factor III. Cobalt-sirohydrochlorin + S-Adenosyl-L-methionine <=> Cobalt-factor III + S-Adenosyl-L-homocysteine (R05808, EC 2.1.1.151). Catalysed by precorrin-2 C20-methyltransferase / precorrin-3B C17-methyltransferase: cobI.
- Cobalt-precorrin 4 => Cobalt-precorrin 5A. Cobalt-precorrin 4 + S-Adenosyl-L-methionine <=> Cobalt-precorrin 5A + S-Adenosyl-L-homocysteine (R05810, EC 2.1.1.271). Catalysed by precorrin-4/cobalt-precorrin-4 C11-methyltransferase: cobM.
- Cobalt-precorrin 5B => Cobalt-precorrin 6. Cobalt-precorrin 5B + S-Adenosyl-L-methionine <=> Cobalt-precorrin 6 + S-Adenosyl-L-homocysteine (R07773, EC 2.1.1.195). Catalysed by cobalt-precorrin-5B (C1)-methyltransferase: cbiD (AMETH_5460).
- Cobalt-precorrin 6 => Cobalt-dihydro-precorrin 6. Cobalt-precorrin 6 + NADH + H+ <=> Cobalt-dihydro-precorrin 6 + NAD+ (R05812, EC 1.3.1.106). Catalysed by precorrin-6A/cobalt-precorrin-6A reductase: cobK.
- Cobalt-dihydro-precorrin 6 => Cobalt-precorrin 7. Cobalt-dihydro-precorrin 6 + S-Adenosyl-L-methionine <=> Cobalt-precorrin 7 + S-Adenosyl-L-homocysteine + CO2 (R07774, EC 2.1.1.196). Catalysed by precorrin-6B C5,15-methyltransferase / cobalt-precorrin-6B C5,C15-methyltransferase: cobL.
- Cobalt-precorrin 7 => Cobalt-precorrin 8. Cobalt-precorrin 7 + S-Adenosyl-L-methionine <=> Cobalt-precorrin 8 + S-Adenosyl-L-homocysteine (R07775, EC 2.1.1.289). Catalysed by precorrin-6B C5,15-methyltransferase / cobalt-precorrin-6B C5,C15-methyltransferase: cobL.
- Cobalt-precorrin 8 <=> Cobyrinate (R05814, EC 5.4.99.60). Catalysed by precorrin-8X/cobalt-precorrin-8 methylmutase: cobH.
- Cobyrinate => Cob(II)yrinate a,c diamide. Cobyrinate + 2 L-Glutamine + 2 ATP + 2 H2O <=> Cob(II)yrinate a,c diamide + 2 L-Glutamate + 2 ADP + 2 Orthophosphate (R05815, EC 6.3.5.11). Catalysed by cobyrinic acid a,c-diamide synthase: cobB.
- Cob(I)yrinate a,c diamide => Adenosyl cobyrinate a,c diamide. Cob(I)yrinate a,c diamide + ATP <=> Adenosyl cobyrinate a,c diamide + Triphosphate (R05220, EC 2.5.1.17). Catalysed by cob(I)alamin adenosyltransferase: AMETH_1361; cob(I)alamin adenosyltransferase: cobO.
- Uroporphyrinogen I => Coproporphyrinogen I. Uroporphyrinogen I <=> Coproporphyrinogen I + 4 CO2 (R04972, EC 4.1.1.37). Catalysed by uroporphyrinogen decarboxylase: hemE.
- Protoporphyrin => Magnesium protoporphyrin. ATP + Protoporphyrin + Magnesium cation + H2O <=> ADP + Orthophosphate + Magnesium protoporphyrin + 2 H+ (R03877, EC 6.6.1.1). Catalysed by magnesium chelatase subunit D: chlD (AMETH_5457); magnesium chelatase subunit I: chlI (AMETH_3576).
- Fe2+ => Fe3+. Oxygen + 4 Fe2+ + 4 H+ <=> 4 Fe3+ + 2 H2O (R00078, EC 1.16.3.1). Catalysed by bacterioferritin B: AMETH_0169.
- Biliverdin => Bilirubin. Bilirubin + Oxidised coenzyme F420-(gamma-Glu)n <=> Biliverdin + Reduced coenzyme F420-(gamma-Glu)n (R12481, EC 1.3.98.-). Catalysed by F420H(2)-dependent biliverdin reductase: AMETH_0322.
- Heme => Heme O. Heme + H2O + trans,trans-Farnesyl diphosphate <=> Heme O + Diphosphate (R07411, EC 2.5.1.141). Catalysed by heme o synthase: cyoE (AMETH_4091).
- Heme O => Heme A. Heme O + H2O + 2 Acceptor <=> Heme A + 2 Reduced acceptor (R07412, EC 1.17.99.9). Catalysed by heme a synthase: ctaA (AMETH_4071).
- Heme => Biliverdin + Fe2+. Heme + 6 Reduced ferredoxin + 3 Oxygen + 6 H+ <=> Biliverdin + Fe2+ + CO + 6 Oxidized ferredoxin + 3 H2O (R11579, EC 1.14.15.20). Catalysed by heme oxygenase (biliverdin-producing, ferredoxin): AMETH_6239.
- Cob(I)alamin => Cobamide coenzyme. ATP + Cob(I)alamin <=> Triphosphate + Cobamide coenzyme (R01492, EC 2.5.1.17). Catalysed by cob(I)alamin adenosyltransferase: AMETH_1361; cob(I)alamin adenosyltransferase: cobO.
- Cobinamide => Adenosyl cobinamide. ATP + Cobinamide <=> Triphosphate + Adenosyl cobinamide (R07268, EC 2.5.1.17). Catalysed by cob(I)alamin adenosyltransferase: AMETH_1361; cob(I)alamin adenosyltransferase: cobO.

## Compounds on the reference map, across all species
L-Glutamate; Heme; Glycine; L-Threonine; Cobamide coenzyme; 5-Aminolevulinate; Bilirubin; Biliverdin; Cytochrome c; Cob(II)alamin; Siroheme; Cob(I)alamin; Porphobilinogen; Aquacob(III)alamin; Hydroxymethylbilane; Uroporphyrinogen III; Protoporphyrinogen IX; Hemoglobin; Chlorophyllide; Protoporphyrin; Precorrin 2; Uroporphyrin III; 4,5-Dioxopentanoate; Cyanocobalamin; Protochlorophyllide; L-Glutamyl-tRNA(Glu); Transferrin[Fe(II)]2; Dimethylbenzimidazole; Transferrin[Fe(III)]2; (R)-1-Aminopropan-2-ol; Coproporphyrinogen III; Aminoimidazole ribotide; Magnesium protoporphyrin; (S)-4-Amino-5-oxopentanoate; D-1-Aminopropan-2-ol O-phosphate; Magnesium protoporphyrin monomethyl ester; N1-(5-Phospho-alpha-D-ribosyl)-5,6-dimethylbenzimidazole; Chlorophyll a; Chlorophyll b; Uroporphyrinogen I; Uroporphyrin I; Coproporphyrinogen I; Coproporphyrin I; Coproporphyrin III; Precorrin 3A; Cobyrinate; Cobinamide; alpha-Ribazole; Coenzyme F430; Sirohydrochlorin; Apoferritin; Apotransferrin; Oxyhemoglobin; Myoglobin; Cytochrome a; Catalase; Peroxidase; (3Z)-Phycocyanobilin; Bilirubin beta-diglucuronide; L-Urobilinogen; I-Urobilinogen; D-Urobilinogen; L-Urobilin; Urobilin; D-Urobilin; Pheophytin a; Bacteriopheophytin; (3Z)-Phycoerythrobilin; (3Z)-Phytochromobilin; Precorrin 6Y; Precorrin 6X; Hydrogenobyrinate; Precorrin 3B; Precorrin 4; Precorrin 8X; Precorrin 5; Hydrogenobyrinate a,c diamide; Cob(II)yrinate a,c diamide; Cob(I)yrinate a,c diamide; Adenosyl cobyrinate a,c diamide; Adenosyl cobyrinate hexaamide; Adenosyl cobinamide; Adenosyl cobinamide phosphate; Adenosine-GDP-cobinamide; Bacteriochlorophyll a; Bacteriochlorophyll b; Cobalt-sirohydrochlorin; Cobalt-precorrin 4; Cobalt-precorrin 6; Cobalt-dihydro-precorrin 6; Cobalt-precorrin 8; 15,16-Dihydrobiliverdin; 13(1)-Hydroxy-magnesium-protoporphyrin IX 13-monomethyl ester; 13(1)-Oxo-magnesium-protoporphyrin IX 13-monomethyl ester; Divinylprotochlorophyllide; Divinyl chlorophyllide a; Divinylchlorophyll a; Zn-Bacteriochlorophyll a; L-Threonine O-3-phosphate; Fe2+; Fe3+; Heme A; Heme O; Cobalt-precorrin 5A; Cobalt-precorrin 5B; Cobalt-precorrin 7; 7(1)-Hydroxychlorophyllide a; Chlorophyllide b; Cobalt-factor III; Pheophorbide a; Red chlorophyll catabolite; Pyropheophorbide a; Primary fluorescent chlorophyll catabolite; 7(1)-Hydroxychlorophyll a; 3-Vinylbacteriochlorophyllide a; 3-Hydroxyethylbacteriochlorophyllide a; 3-Hydroxyethylchlorophyllide a; Bacteriochlorophyllide a; Bacteriochlorophyllide b; 8-Ethyl-12-methyl-3-vinylbacteriochlorophyllide d; Bacteriochlorophyllide d; Bacteriochlorophyllide c; Bacteriochlorophyll d; Bacteriochlorophyll c; Ferritin; 5-Oxo-delta-bilirubin; Geranylgeranyl bacteriochlorophyllide a; Fe-coproporphyrin III; 8,12-Diethyl-3-vinylbacteriochlorophyllide d; 12-Ethyl-8-propyl-3-vinylbacteriochlorophyllide d; 12-Ethyl-8-isobutyl-3-vinylbacteriochlorophyllide d; 8-Ethyl-12-methylbacteriochlorophyllide d; 8,12-Diethylbacteriochlorophyllide d; 12-Ethyl-8-propylbacteriochlorophyllide d; 12-Ethyl-8-isobutylbacteriochlorophyllide d; Geranylgeranyl bacteriochlorophyllide b; Nickel-sirohydrochlorin; Nickel-sirohydrochlorin a,c-diamide; 15,17(3)-Seco-F430-17(3)-acid; Bacteriochlorophyllide e; Biliverdin-IX-delta; Biliverdin-IX-beta; 5-Hydroxybenzimidazole; 12,18-Didecarboxysiroheme; Dihydro-heme d1; Heme d1; 5-Methoxybenzimidazole; 5-Methoxy-6-methylbenzimidazole

The pathway described above: Porphyrin metabolism - Amycolatopsis methanolica
KEGG pathway amq00860
Class: Metabolism > Metabolism of cofactors and vitamins

Porphyrins are a group of chemical compounds with the backbone ring structure consisting of four linked pyrrole units. Metal complexes of porphyrins, as well as those of corrinoids with the one-carbon shorter ring structure, play important biological roles. They include iron-containing heme, magnesium-containing chlorophyll, nickel-containing coenzyme F430 and cobalt-containing cobamide (such as vitamin B12 coenzyme) as shown in this map.

## Modules complete in this genome
- Cobalamin biosynthesis, cobyrinate a,c-diamide => cobalamin (M00122)
- Siroheme biosynthesis, glutamyl-tRNA => siroheme (M00846)
- Heme biosynthesis, bacteria, glutamyl-tRNA => coproporphyrin III => heme (M00926)

## Related pathways
- Purine metabolism; Alanine, aspartate and glutamate metabolism; Glycine, serine and threonine metabolism; Riboflavin metabolism
